# Phenylalanine, tyrosine and tryptophan biosynthesis - Actinobacillus pleuropneumoniae L20 (serotype 5b)
KEGG pathway apl00400
Organism: Actinobacillus pleuropneumoniae L20 (serotype 5b) (Prokaryotes > Bacteria > other Gammaproteobacteria > Actinobacillus)
Genes are placed on KEGG's reference pathway by orthology. The organism may not use every step.
Class: Metabolism > Amino acid metabolism

## Shikimate pathway, phosphoenolpyruvate + erythrose-4P => chorismate (module M00022, complete in this genome)
(1) Phosphoenolpyruvate + D-Erythrose 4-phosphate => 2-Dehydro-3-deoxy-D-arabino-heptonate 7-phosphate. Phosphoenolpyruvate + D-Erythrose 4-phosphate + H2O <=> 2-Dehydro-3-deoxy-D-arabino-heptonate 7-phosphate + Orthophosphate (R01826, EC 2.5.1.54). Catalysed by 3-deoxy-7-phosphoheptulonate synthase: aroF (APL_0185), aroG (APL_0620).
(2) 2-Dehydro-3-deoxy-D-arabino-heptonate 7-phosphate => 3-Dehydroquinate. 2-Dehydro-3-deoxy-D-arabino-heptonate 7-phosphate <=> 3-Dehydroquinate + Orthophosphate (R03083, EC 4.2.3.4). Catalysed by 3-dehydroquinate synthase: aroB (APL_0193).
(3) 3-Dehydroquinate <=> 3-Dehydroshikimate. 3-Dehydroquinate <=> 3-Dehydroshikimate + H2O (R03084, EC 4.2.1.10). Catalysed by 3-dehydroquinate dehydratase II: aroQ (APL_1862).
(4) 3-Dehydroshikimate <=> Shikimate. Shikimate + NADP+ <=> 3-Dehydroshikimate + NADPH + H+ (R02413, EC 1.1.1.25). Catalysed by shikimate dehydrogenase: aroE (APL_1139).
(5) Shikimate => Shikimate 3-phosphate. ATP + Shikimate <=> ADP + Shikimate 3-phosphate (R02412, EC 2.7.1.71). Catalysed by shikimate kinase: aroK (APL_0194).
(6) Shikimate 3-phosphate <=> 5-O-(1-Carboxyvinyl)-3-phosphoshikimate. Phosphoenolpyruvate + Shikimate 3-phosphate <=> Orthophosphate + 5-O-(1-Carboxyvinyl)-3-phosphoshikimate (R03460, EC 2.5.1.19). Catalysed by 3-phosphoshikimate 1-carboxyvinyltransferase: aroA (APL_0699).
(7) 5-O-(1-Carboxyvinyl)-3-phosphoshikimate => Chorismate. 5-O-(1-Carboxyvinyl)-3-phosphoshikimate <=> Chorismate + Orthophosphate (R01714, EC 4.2.3.5). Catalysed by chorismate synthase: aroC (APL_0748).

## Tryptophan biosynthesis, chorismate => tryptophan (module M00023, complete in this genome)
(1) Chorismate => Anthranilate. Chorismate + Ammonia <=> Anthranilate + Pyruvate + H2O (R00985, EC 4.1.3.27). Catalysed by anthranilate synthase component I: trpE (APL_1163); anthranilate synthase component II: trpG (APL_1164). Alternatively: Chorismate + L-Glutamine <=> Anthranilate + Pyruvate + L-Glutamate (R00986, EC 4.1.3.27). Catalysed by anthranilate synthase component I: trpE; anthranilate synthase component II: trpG.
(2) Anthranilate <=> N-(5-Phospho-D-ribosyl)anthranilate. N-(5-Phospho-D-ribosyl)anthranilate + Diphosphate <=> Anthranilate + 5-Phospho-alpha-D-ribose 1-diphosphate (R01073, EC 2.4.2.18). Catalysed by anthranilate phosphoribosyltransferase: trpD (APL_1165).
(3) N-(5-Phospho-D-ribosyl)anthranilate <=> 1-(2-Carboxyphenylamino)-1-deoxy-D-ribulose 5-phosphate (R03509, EC 5.3.1.24). Catalysed by indole-3-glycerol phosphate synthase / phosphoribosylanthranilate isomerase: trpCF (APL_0859).
(4) 1-(2-Carboxyphenylamino)-1-deoxy-D-ribulose 5-phosphate <=> Indoleglycerol phosphate. 1-(2-Carboxyphenylamino)-1-deoxy-D-ribulose 5-phosphate <=> Indoleglycerol phosphate + CO2 + H2O (R03508, EC 4.1.1.48). Catalysed by indole-3-glycerol phosphate synthase / phosphoribosylanthranilate isomerase: trpCF.
(5) Indoleglycerol phosphate <=> L-Tryptophan. L-Serine + Indoleglycerol phosphate <=> L-Tryptophan + D-Glyceraldehyde 3-phosphate + H2O (R02722, EC 4.2.1.20). Catalysed by tryptophan synthase alpha chain: trpA (APL_0470); tryptophan synthase beta chain: trpB (APL_0469).

## Phenylalanine biosynthesis, chorismate => phenylpyruvate => phenylalanine (module M00024, partly present)
(1) Chorismate <=> Prephenate (R01715, EC 5.4.99.5). Catalysed by chorismate mutase / prephenate dehydratase: pheA (APL_1033); chorismate mutase / prephenate dehydrogenase: tyrA (APL_0184).
(2) Prephenate => Phenylpyruvate. Prephenate <=> Phenylpyruvate + H2O + CO2 (R01373, EC 4.2.1.51). Catalysed by chorismate mutase / prephenate dehydratase: pheA.
(3) Phenylpyruvate <=> L-Phenylalanine. L-Phenylalanine + 2-Oxoglutarate <=> Phenylpyruvate + L-Glutamate (R00694, EC 2.6.1.1, 2.6.1.9). Catalysed by aspartate aminotransferase: aspC (APL_0662); histidinol-phosphate aminotransferase: hisC (APL_0700), hisC (APL_2021).

## Tyrosine biosynthesis, chorismate => HPP => tyrosine (module M00025, partly present)
(1) Chorismate <=> Prephenate. Reaction R01715 (pheA, tyrA), as in step 1 of module M00024.
(2) Prephenate <=> 3-(4-Hydroxyphenyl)pyruvate. Prephenate + NAD+ <=> 3-(4-Hydroxyphenyl)pyruvate + CO2 + NADH + H+ (R01728, EC 1.3.1.12). Catalysed by chorismate mutase / prephenate dehydrogenase: tyrA.
(3) 3-(4-Hydroxyphenyl)pyruvate <=> L-Tyrosine. L-Tyrosine + 2-Oxoglutarate <=> 3-(4-Hydroxyphenyl)pyruvate + L-Glutamate (R00734, EC 2.6.1.1, 2.6.1.9). Catalysed by aspartate aminotransferase: aspC; histidinol-phosphate aminotransferase: hisC.

## Further reactions
- L-Arogenate => L-Phenylalanine. L-Arogenate <=> L-Phenylalanine + H2O + CO2 (R00691, EC 4.2.1.51). Catalysed by chorismate mutase / prephenate dehydratase: pheA.
- Indoleglycerol phosphate <=> Indole. Indoleglycerol phosphate <=> Indole + D-Glyceraldehyde 3-phosphate (R02340, EC 4.2.1.20). Catalysed by tryptophan synthase alpha chain: trpA; tryptophan synthase beta chain: trpB.
- Indole => L-Tryptophan. L-Serine + Indole <=> L-Tryptophan + H2O (R00674, EC 4.2.1.20). Catalysed by tryptophan synthase alpha chain: trpA; tryptophan synthase beta chain: trpB.

## Compounds on the reference map, across all species
Phosphoenolpyruvate; L-Tryptophan; L-Phenylalanine; L-Tyrosine; Anthranilate; 5-Phospho-alpha-D-ribose 1-diphosphate; Phenylpyruvate; 3,4-Dihydroxybenzoate; Chorismate; Prephenate; D-Erythrose 4-phosphate; Quinate; D-Fructose 1,6-bisphosphate; L-Aspartate 4-semialdehyde; Indole; Shikimate; 3-Hydroxybenzoate; L-Arogenate; 3-Dehydroquinate; D-Fructose 1-phosphate; 3-(4-Hydroxyphenyl)pyruvate; 5-O-(1-Carboxyvinyl)-3-phosphoshikimate; 1-(2-Carboxyphenylamino)-1-deoxy-D-ribulose 5-phosphate; 3-Dehydroshikimate; Shikimate 3-phosphate; Indoleglycerol phosphate; N-(5-Phospho-D-ribosyl)anthranilate; 2-Dehydro-3-deoxy-D-arabino-heptonate 7-phosphate; 6-Deoxy-5-ketofructose 1-phosphate; 2-Amino-3,7-dideoxy-D-threo-hept-6-ulosonic acid; L-Homophenylalanine; 2-Oxo-4-phenylbutyric acid; 2-Benzylmalic acid; 3-Benzylmalic acid; (4R,5R)-4,5-Dihydroxycyclohexa-1(6),2-diene-1-carboxylate

## Modules complete in this genome
- Shikimate pathway, phosphoenolpyruvate + erythrose-4P => chorismate (M00022)
- Tryptophan biosynthesis, chorismate => tryptophan (M00023)

## Related pathways
- Glycolysis / Gluconeogenesis; Pentose phosphate pathway; Ubiquinone and other terpenoid-quinone biosynthesis; Tyrosine metabolism; Phenylalanine metabolism; Benzoate degradation; Tryptophan metabolism; Carbon fixation by Calvin cycle; Folate biosynthesis
